One subsystem of Gut microbiome atlas model msp_0394, a genome-scale metabolic model of unclassified Parabacteroides (metagenomic species pangenome msp_0394): 3 reactions.
The model file names no subsystems; reactions are grouped by the subsystem or pathway that their identifiers have in BiGG, VMH, KEGG or MetaCyc, so a group may be only a fragment of its pathway.

1. rxn07804, EC 1.-.-.-
   2 NADPH + 2 H+ + Trinitrotoluene => H2O + 2 NADP + 4-Hydroxylamino-2,6-dinitrotoluene  (cytosol)

2. rxn07807, EC 1.-.-.-
   2 NADH + 2 H+ + Trinitrotoluene => H2O + 2 NAD + 4-Hydroxylamino-2,6-dinitrotoluene  (cytosol)

3. rxn07832, EC 1.-.-.-
   2 NADH + 2 H+ + Trinitrotoluene <=> H2O + 2 NAD + 2-Hydroxylamino-4,6-dinitrotoluene  (cytosol)

Subsystem: Nitrotoluene degradation